Biosynthesis of siderophore group nonribosomal peptides - Streptomyces sirii
KEGG pathway ssir01053
Organism: Streptomyces sirii (Prokaryotes > Bacteria > Actinomycetota > Streptomyces)
The steps and any description are KEGG's general ones. This genome's genes are matched to them by orthology.
Only part of this genome's gene assignments is listed here.
Class: Metabolism > Metabolism of terpenoids and polyketides

[Reactions]
Chorismate <=> Isochorismate (R01717, EC 5.4.4.2). Catalysed by isochorismate synthase: WAB15_35340.
